Path2Models BMID000000140991: Sphingolipid metabolism
Organism: Schistosoma mansoni
21 reactions and 19 genes.
The model assigns no subsystems; reactions are grouped by the KEGG pathway of their KEGG reaction, so a group may be only a fragment of its pathway. Arrows are two-way because the pipeline did not curate directions.

1. N-acylsphingosine amidohydrolase, EC 3.5.1.23
   H2O + N-acyl-sphinganine ⇌ sphinganine + fatty acid anion  (intracellular)
   Genes: Smp_147460

2. Phytoceramide amidohydrolase, EC 3.5.1.23
   H2O + N-acyl-4-hydroxysphinganine ⇌ fatty acid anion + 4-hydroxysphinganine  (intracellular)
   Genes: Smp_147460 or MetaCyc_SMP_147460_MONOMER

3. N-Acylsphingosine amidohydrolase, EC 3.5.1.23
   N-acylsphingosine + H2O ⇌ sphingosine(1+) + fatty acid anion  (intracellular)
   Genes: Smp_147460 or MetaCyc_SMP_147460_MONOMER

4. acyl-CoA:sphingosine N-acyltransferase, EC 2.3.1.24
   H(+) + N-acylsphingosine + CoA ⇌ sphingosine(1+) + acyl-CoA  (intracellular)
   Genes: Smp_042440 or Smp_122050

5. acyl-CoA:sphingosine N-acyltransferase, EC 2.3.1.24
   H(+) + CoA + N-acyl-sphinganine ⇌ sphinganine + acyl-CoA  (intracellular)
   Genes: Smp_042440 or Smp_122050

6. acyl-CoA: phytosphingosine N-acyltransferase, EC 2.3.1.24
   CoA + N-acyl-4-hydroxysphinganine ⇌ acyl-CoA + 4-hydroxysphinganine  (intracellular)
   Genes: Smp_147460

7. 3-sn-phosphatidate phosphohydrolase, EC 3.1.3.-, 3.1.3.4
   H2O + (2S,3R)-2-azaniumyl-3-hydroxyoctadecyl phosphate ⇌ sphinganine + phosphate  (intracellular)
   Genes: Smp_085240_1 or Smp_085240_2 or Smp_171720

8. Sphinganine:NADP+ 3-oxidoreductase, EC 1.1.1.102
   H(+) + 3-dehydro-D-sphinganine + NADPH ⇌ sphinganine + NADP(+)  (intracellular)
   Genes: Smp_141720

9. ATP:sphinganine 1-phosphotransferase, EC 2.7.1.91
   H(+) + (2S,3R)-2-azaniumyl-3-hydroxyoctadecyl phosphate + ADP ⇌ ATP + sphinganine  (intracellular)
   Genes: Smp_157100

10. 3-sn-phosphatidate phosphohydrolase, EC 3.1.3.-, 3.1.3.4
   H2O + sphingosine 1-phosphate ⇌ sphingosine(1+) + phosphate  (intracellular)
   Genes: Smp_085240_1 or Smp_085240_2 or Smp_171720

11. ATP:sphingosine 1-phosphotransferase, EC 2.7.1.91
   H(+) + sphingosine 1-phosphate + ADP ⇌ sphingosine(1+) + ATP  (intracellular)
   Genes: Smp_157100

12. 3-sn-phosphatidate phosphohydrolase, EC 3.1.3.-, 3.1.3.4
   H2O + ceramide phosphate ⇌ N-acylsphingosine + phosphate  (intracellular)
   Genes: Smp_085240_1 or Smp_085240_2 or Smp_171720

13. Sphingomyelin cholinephosphohydrolase, EC 3.1.4.12, 3.1.4.3
   H2O + N-acyl-sphingosylphosphocholine ⇌ H(+) + N-acylsphingosine + choline phosphate  (intracellular)
   Genes: Smp_104600_1 or Smp_162880 or MetaCyc_SMP_162880_MONOMER

14. UDP-glucose:N-acylsphingosine D-glucosyltransferase, EC 2.4.1.80
   H(+) + UDP + beta-D-glucosyl-(1<->1)-ceramide ⇌ N-acylsphingosine + UDP-D-glucose(2-)  (intracellular)
   Genes: Smp_157080

15. CDP-choline:N-acylsphingosine cholinephosphotransferase, EC 2.7.8.3
   H(+) + CMP + N-acyl-sphingosylphosphocholine ⇌ N-acylsphingosine + CDP-choline(1-)  (intracellular)
   Genes: Smp_104600_1 or Smp_162880

16. ceramide:phosphatidylcholine cholinephosphotransferase, EC 2.7.8.27, 2.7.8.3
   N-acylsphingosine + a 1,2-diacyl-sn-glycero-3-phosphocholine ⇌ N-acyl-sphingosylphosphocholine + 1,2-diacyl-sn-glycerol  (intracellular)
   Genes: Smp_104600_1 or Smp_162880

17. D-Glucosyl-N-acylsphingosine glucohydrolase, EC 3.2.1.45, 3.2.1.62
   H2O + beta-D-glucosyl-(1<->1)-ceramide ⇌ N-acylsphingosine + D-glucopyranose  (intracellular)
   Genes: Smp_157080

18. Palmitoyl-CoA:L-serine C-palmitoyltransferase (decarboxylating), EC 2.3.1.50
   H(+) + L-serine + palmitoyl-CoA ⇌ CoA + CO(2) + 3-dehydro-D-sphinganine  (intracellular)
   Genes: Smp_028080 or Smp_079380 or MetaCyc_SMP_028080_MONOMER or MetaCyc_SMP_079380_MONOMER

19. Digalactosylceramide galactohydrolase, EC 3.2.1.22
   H2O + lactosyl-N-acylsphingosine ⇌ D-galactosyl-N-acylsphingosine + D-galactopyranose  (intracellular)
   Genes: Smp_089290

20. R06099, EC 3.2.1.23
   H2O + lactosyl-N-acylsphingosine ⇌ beta-D-glucosyl-(1<->1)-ceramide + D-galactopyranose  (intracellular)
   Genes: Smp_011990

21. UDP-galactose:beta-D-glucosyl-(1<->1)-ceramide beta-1,4-galactosyltransferase, EC 2.4.1.274, 2.4.1.275
   H(+) + UDP + lactosyl-N-acylsphingosine ⇌ beta-D-glucosyl-(1<->1)-ceramide + UDP-alpha-D-galactose  (intracellular)
   Genes: Smp_011990

Genes: Smp_147460, MetaCyc_SMP_147460_MONOMER, Smp_042440, Smp_122050, Smp_104600_1, Smp_162880, MetaCyc_SMP_162880_MONOMER, Smp_085240_1, Smp_085240_2, Smp_171720, Smp_028080, Smp_079380, MetaCyc_SMP_028080_MONOMER, MetaCyc_SMP_079380_MONOMER, Smp_141720, Smp_089290, Smp_011990, Smp_157080, Smp_157100